One subsystem of AGORA2 Helicobacter bilis WiWa, a genome-scale metabolic model of Helicobacter bilis WiWa, version 2.01: 3 reactions and 3 genes.
Reactions are grouped by the subsystem they have in other AGORA2 strains.

1. Cystathionine Gamma-Lyase, EC 4.4.1.1
   H2O + selenomethionine ⇌ 2-Oxobutanoate + Methaneselenol + Ammonium  (cytoplasm)
   Genes: 1235804.3.1172.peg

2. Se-Adenosylselenohomocysteine Hydrolase, EC 3.3.1.1
   H2O + Se-Adenosylselenohomocysteine → Adenosine + Selenohomocysteine  (cytoplasm)
   Genes: C826_RS06740

3. Selanocystathionine Beta-Synthase, EC 4.2.1.22
   Selenohomocysteine + L-serine → H2O + Selenocystathionine  (cytoplasm)
   Genes: C826_RS11520

Genes: 1235804.3.1172.peg, C826_RS06740, C826_RS11520

Subsystem: Selenoamino acid metabolism